Cysteine and methionine metabolism - Bombilactobacillus thymidiniphilus
KEGG pathway bog00270
Organism: Bombilactobacillus thymidiniphilus (Prokaryotes > Bacteria > Bacilli > Bombilactobacillus)
The steps and any description are KEGG's general ones. This genome's genes are matched to them by orthology.
Class: Metabolism > Amino acid metabolism

Cysteine and methionine are sulfur-containing amino acids. Cysteine is synthesized from serine through different pathways in different organism groups. In bacteria and plants, cysteine is converted from serine (via acetylserine) by transfer of hydrogen sulfide. In animals, methionine-derived homocysteine is used as sulfur source and its condensation product with serine (cystathionine) is converted to cysteine. Cysteine is metabolized to pyruvate in multiple routes. Methionine is an essential amino acid, which animals cannot synthesize. In bacteria and plants, methionine is synthesized from aspartate. S-Adenosylmethionine (SAM), synthesized from methionine and ATP, is a methyl group donor in many important transfer reactions including DNA methylation for regulation of gene expression. SAM may also be used to regenerate methionine in the methionine salvage pathway.

Cysteine biosynthesis, methionine => cysteine (module M00609, partly present):
(1) L-Methionine => S-Adenosyl-L-methionine. Orthophosphate + Diphosphate + S-Adenosyl-L-methionine <=> ATP + L-Methionine + H2O (R00177, EC 2.5.1.6). Catalysed by S-adenosylmethionine synthetase: metK (MOO47_01315).
(2) S-Adenosyl-L-methionine => S-Adenosyl-L-homocysteine. Reaction R10404. No gene is listed for this step.
(3) S-Adenosyl-L-homocysteine => S-Ribosyl-L-homocysteine. S-Adenosyl-L-homocysteine + H2O <=> S-Ribosyl-L-homocysteine + Adenine (R00194, EC 3.2.2.9). Catalysed by adenosylhomocysteine nucleosidase: MOO47_00820.
(4) S-Ribosyl-L-homocysteine => L-Homocysteine. S-Ribosyl-L-homocysteine <=> (S)-4,5-Dihydroxypentane-2,3-dione + L-Homocysteine (R01291, EC 4.4.1.21). Catalysed by S-ribosylhomocysteine lyase: MOO47_07060.
(5) L-Homocysteine => L-Cystathionine. Reaction R10305. No gene is listed for this step.
(6) L-Cystathionine <=> L-Cysteine. Reaction R01001. No gene is listed for this step.

Further reactions:
5'-Methylthioadenosine => 5-Methylthio-D-ribose. 5'-Methylthioadenosine + H2O <=> Adenine + 5-Methylthio-D-ribose (R01401, EC 3.2.2.9). Catalysed by adenosylhomocysteine nucleosidase: MOO47_00820.
2-Oxobutanoate <=> (S)-2-Aminobutanoate. (S)-2-Aminobutanoate + 2-Oxoglutarate <=> 2-Oxobutanoate + L-Glutamate (R10991, EC 2.6.1.42). Catalysed by branched-chain amino acid aminotransferase: MOO47_05555.
3-Sulfino-L-alanine <=> L-Alanine + Sulfur dioxide (R00863, EC 4.1.1.12). Catalysed by aspartate 4-decarboxylase: aspD (MOO47_03240).
Mercaptopyruvate => 3-Mercaptolactate. 3-Mercaptolactate + NAD+ <=> Mercaptopyruvate + NADH + H+ (R03104, EC 1.1.1.27). Catalysed by L-lactate dehydrogenase: MOO47_00660, MOO47_02270.
L-Methionine S-oxide => L-Methionine. L-Methionine + Thioredoxin disulfide + H2O <=> L-Methionine S-oxide + Thioredoxin (R02025, EC 1.8.4.14). Catalysed by L-methionine (R)-S-oxide reductase: MOO47_07310.
